Tetrahydrofolate biosynthesis in Colwellia ponticola

Class: Cofactor biosynthesis. Proteins placed by automatic annotation (unreviewed entries).

Sub-pathway: 2-amino-4-hydroxy-6-hydroxymethyl-7,8-dihydropteridine diphosphate from 7,8-dihydroneopterin triphosphate
Step 3 of 4: dihydroneopterin aldolase (EC 4.1.2.25); 7,8-dihydroneopterin epimerase (EC 5.1.99.8). Genes: folB (FCS21_01295, A0A8H2JPD7)
  7,8-dihydroneopterin = 6-hydroxymethyl-7,8-dihydropterin + glycolaldehyde [RHEA:10540]
  7,8-dihydroneopterin = 7,8-dihydromonapterin [RHEA:45328]

Sub-pathway: 7,8-dihydrofolate from 2-amino-4-hydroxy-6-hydroxymethyl-7,8-dihydropteridine diphosphate and 4-aminobenzoate
Step 1 of 2: dihydropteroate synthase (EC 2.5.1.15). Genes: folP (FCS21_05995, A0A8H2PL95)
  (7,8-dihydropterin-6-yl)methyl diphosphate + 4-aminobenzoate = 7,8-dihydropteroate + diphosphate [RHEA:19949]
Step 2 of 2: tetrahydrofolate synthase (EC 6.3.2.17); dihydrofolate synthase (EC 6.3.2.12). Genes: folC (FCS21_03050, A0A8H2JNA9)
  (6S)-5,6,7,8-tetrahydrofolyl-(gamma-L-Glu)(n) + L-glutamate + ATP = (6S)-5,6,7,8-tetrahydrofolyl-(gamma-L-Glu)(n+1) + ADP + phosphate + H(+) [RHEA:10580]
  7,8-dihydropteroate + L-glutamate + ATP = 7,8-dihydrofolate + ADP + phosphate + H(+) [RHEA:23584]
  10-formyltetrahydrofolyl-(gamma-L-Glu)(n) + L-glutamate + ATP = 10-formyltetrahydrofolyl-(gamma-L-Glu)(n+1) + ADP + phosphate + H(+) [RHEA:51904]
  (6R)-5,10-methylenetetrahydrofolyl-(gamma-L-Glu)(n) + L-glutamate + ATP = (6R)-5,10-methylenetetrahydrofolyl-(gamma-L-Glu)(n+1) + ADP + phosphate + H(+) [RHEA:51912]

Sub-pathway: 5,6,7,8-tetrahydrofolate from 7,8-dihydrofolate
Step 1 of 1: dihydrofolate reductase (EC 1.5.1.3). Genes: folA (FCS21_02060, A0A8H2PLX0)
  (6S)-5,6,7,8-tetrahydrofolate + NADP(+) = 7,8-dihydrofolate + NADPH + H(+) [RHEA:15009]

Not placed at a step:
Other members. Genes: folK (FCS21_01300, A0A8H2JND7), folK (FCS21_01015, A0A8H2JPC1)
